# Protein processing in endoplasmic reticulum - Bradyrhizobium canariense
KEGG pathway bcan04141
Organism: Bradyrhizobium canariense (Prokaryotes > Bacteria > Alphaproteobacteria > Bradyrhizobium)
Genes are placed on KEGG's reference pathway by orthology. The organism may not use every step.
Class: Genetic Information Processing > Folding, sorting and degradation

The endoplasmic reticulum (ER) is a subcellular organelle where proteins are folded with the help of lumenal chaperones. Newly synthesized peptides enter the ER via the sec61 pore and are glycosylated. Correctly folded proteins are packaged into transport vesicles that shuttle them to the Golgi complex. Misfolded proteins are retained within the ER lumen in complex with molecular chaperones. Proteins that are terminally misfolded bind to BiP and are directed toward degradation through the proteasome in a process called ER-associated degradation (ERAD). Accumulation of misfolded proteins in the ER causes ER stress and activates a signaling pathway called the unfolded protein response (UPR). In certain severe situations, however, the protective mechanisms activated by the UPR are not sufficient to restore normal ER function and cells die by apoptosis.

Genes:
htpG (BcanWSM471_33830): molecular chaperone HtpG [K04079]
BcanWSM471_27365: Hsp20/alpha crystallin family protein [K13993]
